One subsystem of AGORA2 Bacteroides thetaiotaomicron VPI 5482, a genome-scale metabolic model of Bacteroides thetaiotaomicron VPI 5482, version 2.01: 4 reactions and 3 genes.

- AMP + FAD + 2 H+ + Sulfite -> 5-adenylyl sulfate(2-) + FADH2 in the cytosol. AMP,sulfite:(FAD) oxidoreductase, irreversible, no gene assigned.
- ATP + GTP + H2O + sulfate -> 5-adenylyl sulfate(2-) + GDP + phosphate + Diphosphate in the cytosol. Sulfate adenyltransferase (EC 2.7.7.4), encoded by 6666666.58896.peg.436 and 226186.12.peg.413.
- 5 H+ + 3 NADPH + Sulfite -> 3 H2O + Hydrogen sulfide + 3 NADP+ in the cytosol. sulfite reductase (NADPH2) (EC 1.8.1.2), no gene assigned.
- H+ + NADPH + Oxidized thioredoxin <-> NADP+ + Reduced thioredoxin in the cytosol. Thioredoxin reductase (EC 1.8.1.9), encoded by 6666666.58896.peg.4624.

Genes: 6666666.58896.peg.436, 226186.12.peg.413, 6666666.58896.peg.4624

Subsystem: Sulfur metabolism